Organism: Anthoceros agrestis
Source: MapMan bin assignment (PLAZA 5.0)

Genes assigned to this bin (1):
- AagrBONN_evm.TU.Sc2ySwM_228.2818

MapMan bin: Chromatin organisation > DNA methylation > cytosine methylation reader activities > methylation reader (MBD10-11)
Identifier: 12.5.4.3
Parent bin: Chromatin organisation > DNA methylation > cytosine methylation reader activities
